A KEGG organism pathway
Organism: Leishmania braziliensis (Eukaryotes > Protists > Euglenozoa > Kinetoplasts)
Derived from the reference map by orthology, which does not show that the pathway is active here.

## Reactions
- Phenylpyruvate <=> L-Phenylalanine. L-Phenylalanine + 2-Oxoglutarate <=> Phenylpyruvate + L-Glutamate (R00694, EC 2.6.1.1, 2.6.1.5). Catalysed by tyrosine aminotransferase: TAT (LBRM_35_2580); aspartate aminotransferase, cytoplasmic: LBRM_34_0810; aspartate aminotransferase, mitochondrial: LBRM_24_0370.
- Phenylpyruvate <=> 2-Hydroxy-3-phenylpropenoate (R01378, EC 5.3.2.1). Catalysed by phenylpyruvate tautomerase: LBRM_33_2010.
- L-Phenylalanine => Phenethylamine. L-Phenylalanine <=> Phenethylamine + CO2 (R00699, EC 4.1.1.28). Catalysed by aromatic-L-amino-acid/L-tryptophan decarboxylase: LBRM_30_2460.
- L-Phenylalanine => L-Tyrosine. Tetrahydrobiopterin + L-Phenylalanine + Oxygen <=> Dihydrobiopterin + L-Tyrosine + H2O (R01795, EC 1.14.16.1). Catalysed by phenylalanine-4-hydroxylase: PAH (LBRM_28_1380).

Name of this pathway: Phenylalanine metabolism - Leishmania braziliensis
KEGG pathway lbz00360
Class: Metabolism > Amino acid metabolism
